RNA degradation - Bradyrhizobium oligotrophicum
KEGG pathway aol03018
Organism: Bradyrhizobium oligotrophicum (Prokaryotes > Bacteria > Alphaproteobacteria > Bradyrhizobium)
The steps and any description are KEGG's general ones. This genome's genes are matched to them by orthology.
Class: Genetic Information Processing > Folding, sorting and degradation

Genes
S58_04290: dinucleoside polyphosphate hydrolase [K08311; EC 3.6.1.-]
S58_04300: (Di)nucleoside polyphosphate hydrolase [K08311; EC 3.6.1.-]
S58_36700: putative ribonuclease E [K08300; EC 3.1.26.12]
S58_35420: 2-phosphoglycerate dehydratase [K01689; EC 4.2.1.11]
S58_00620: polyribonucleotide nucleotidyltransferase [K00962; EC 2.7.7.8]
S58_65970: putative ATP-dependent RNA helicase with P-loop hydrolase domain, RhlE protein [K11927; EC 5.6.2.7]
S58_32300: ribonuclease R [K12573; EC 3.1.13.1]
S58_31060: DEAD/DEAH box helicase [K05592; EC 5.6.2.7]
S58_12320: ATP-dependent DNA helicase RecQ [K03654; EC 5.6.2.4]
S58_02090: transcription termination factor Rho [K03628]
S58_34250: metallo-beta-lactamase family hydrolase [K12574; EC 3.1.-.-]
dnaK (S58_01790): molecular chaperone DnaK [K04043]
S58_14720: chaperonin GroEL [K04077; EC 5.6.1.7]
S58_47210: chaperonin GroEL [K04077; EC 5.6.1.7]
S58_63020: 60 kDa chaperonin, groEL protein [K04077; EC 5.6.1.7]
S58_39060: RNA-binding protein Hfq [K03666]
S58_41480: putative polyphosphate kinase [K00937; EC 2.7.4.1]
S58_60940: hypothetical protein [K22468; EC 2.7.4.34]
S58_55900: poly(A) polymerase [K00970; EC 2.7.7.19]
